Organism: Homo sapiens

Components:
- PTP4A2 (Protein tyrosine phosphatase type IVA 2, UniProt Q12974)
- CNNM4 (Metal transporter CNNM4, UniProt Q6P4Q7)
- PTP4A1 (Protein tyrosine phosphatase type IVA 1, UniProt Q93096)
- CNNM1 (Metal transporter CNNM1, UniProt Q9NRU3)
- ARL15 (ADP-ribosylation factor-like protein 15, UniProt Q9NXU5)

hu.MAP: huMAP3_10563.1
Evidence: machine learning method evidence used in automatic assertion (ECO:0008004)

Complex: Predicted complex ARL15-CNNM1-CNNM4-PTP4A1 and others
Complex Portal accession: CPX-20244